Phosphatidylglycerol biosynthesis in Klebsiella michiganensis KCTC 1686

Class: Phospholipid metabolism. Proteins placed by automatic annotation (unreviewed entries).

Sub-pathway: phosphatidylglycerol from CDP-diacylglycerol
Step 1 of 2: CDP-diacylglycerol--glycerol-3-phosphate 1-phosphatidyltransferase (EC 2.7.8.5). Genes: pgsA (KOX_24100, A0A0H3HDL3)
  a CDP-1,2-diacyl-sn-glycerol + sn-glycerol 3-phosphate = a 1,2-diacyl-sn-glycero-3-phospho-(1'-sn-glycero-3'-phosphate) + CMP + H(+) [RHEA:12593]
Step 2 of 2: phosphatidylglycerophosphatase (EC 3.1.3.27). Genes: KOX_12595 (A0A0H3HCV7)
  a 1,2-diacyl-sn-glycero-3-phospho-(1'-sn-glycero-3'-phosphate) + H2O = a 1,2-diacyl-sn-glycero-3-phospho-(1'-sn-glycerol) + phosphate [RHEA:33751]
